Pathway: Glycine, serine and threonine metabolism - Vibrio cyclitrophicus
KEGG pathway vcc00260
Organism: Vibrio cyclitrophicus (Prokaryotes > Bacteria > other Gammaproteobacteria > Vibrio)
Genes are placed on KEGG's reference pathway by orthology. The organism may not use every step.
Class: Metabolism > Amino acid metabolism

## Threonine biosynthesis, aspartate => homoserine => threonine (module M00018, complete in this genome)
1) L-Aspartate => 4-Phospho-L-aspartate. ATP + L-Aspartate <=> ADP + 4-Phospho-L-aspartate (R00480, EC 2.7.2.4). Catalysed by aspartate kinase: FAZ90_02615, lysC (FAZ90_13335), FAZ90_18585; bifunctional aspartokinase / homoserine dehydrogenase 1: thrA (FAZ90_12510); bifunctional aspartokinase / homoserine dehydrogenase 2: FAZ90_01170.
2) 4-Phospho-L-aspartate => L-Aspartate 4-semialdehyde. L-Aspartate 4-semialdehyde + Orthophosphate + NADP+ <=> 4-Phospho-L-aspartate + NADPH + H+ (R02291, EC 1.2.1.11). Catalysed by aspartate-semialdehyde dehydrogenase: FAZ90_04580, asd (FAZ90_04815).
3) L-Aspartate 4-semialdehyde <=> L-Homoserine. L-Homoserine + NAD+ <=> L-Aspartate 4-semialdehyde + NADH + H+ (R01773, EC 1.1.1.3). Catalysed by bifunctional aspartokinase / homoserine dehydrogenase 1: thrA; bifunctional aspartokinase / homoserine dehydrogenase 2: FAZ90_01170. Alternatively: L-Homoserine + NADP+ <=> L-Aspartate 4-semialdehyde + NADPH + H+ (R01775, EC 1.1.1.3). Catalysed by bifunctional aspartokinase / homoserine dehydrogenase 1: thrA; bifunctional aspartokinase / homoserine dehydrogenase 2: FAZ90_01170.
4) L-Homoserine => O-Phospho-L-homoserine. ATP + L-Homoserine <=> ADP + O-Phospho-L-homoserine (R01771, EC 2.7.1.39). Catalysed by homoserine kinase: thrB (FAZ90_12505).
5) O-Phospho-L-homoserine => L-Threonine. O-Phospho-L-homoserine + H2O <=> L-Threonine + Orthophosphate (R01466, EC 4.2.3.1). Catalysed by threonine synthase: thrC (FAZ90_12500).

## Ectoine biosynthesis, aspartate => ectoine (module M00033, complete in this genome)
1) L-Aspartate => 4-Phospho-L-aspartate. Reaction R00480 (FAZ90_02615, lysC, FAZ90_18585, thrA, FAZ90_01170), as in step 1 of module M00018.
2) 4-Phospho-L-aspartate => L-Aspartate 4-semialdehyde. Reaction R02291 (FAZ90_04580, asd), as in step 2 of module M00018.
3) L-Aspartate 4-semialdehyde => L-2,4-Diaminobutanoate. L-Glutamate + L-Aspartate 4-semialdehyde <=> 2-Oxoglutarate + L-2,4-Diaminobutanoate (R06977, EC 2.6.1.76). Catalysed by diaminobutyrate-2-oxoglutarate transaminase: FAZ90_05955, ectB (FAZ90_18575).
4) L-2,4-Diaminobutanoate => N(gamma)-Acetyldiaminobutyrate. L-2,4-Diaminobutanoate + Acetyl-CoA <=> N(gamma)-Acetyldiaminobutyrate + CoA (R06978, EC 2.3.1.178). Catalysed by L-2,4-diaminobutyric acid acetyltransferase: ectA (FAZ90_18570).
5) N(gamma)-Acetyldiaminobutyrate => Ectoine. N(gamma)-Acetyldiaminobutyrate <=> H2O + Ectoine (R06979, EC 4.2.1.108). Catalysed by L-ectoine synthase: FAZ90_18580.

## Serine biosynthesis, glycerate-3P => serine (module M00020, complete in this genome)
1) 3-Phospho-D-glycerate <=> 3-Phosphonooxypyruvate. 3-Phospho-D-glycerate + NAD+ <=> 3-Phosphonooxypyruvate + NADH + H+ (R01513, EC 1.1.1.95). Catalysed by D-3-phosphoglycerate dehydrogenase / 2-oxoglutarate reductase: serA (FAZ90_02265).
2) 3-Phosphonooxypyruvate <=> O-Phospho-L-serine. O-Phospho-L-serine + 2-Oxoglutarate <=> 3-Phosphonooxypyruvate + L-Glutamate (R04173, EC 2.6.1.52). Catalysed by phosphoserine aminotransferase: serC (FAZ90_09040).
3) O-Phospho-L-serine => L-Serine. O-Phospho-L-serine + H2O <=> L-Serine + Orthophosphate (R00582, EC 3.1.3.3). Catalysed by phosphoserine phosphatase: FAZ90_03230.

## Betaine biosynthesis, choline => betaine (module M00555, complete in this genome)
1) Choline => Betaine aldehyde. Choline + Acceptor <=> Betaine aldehyde + Reduced acceptor (R01025, EC 1.1.99.1). Catalysed by choline dehydrogenase: betA (FAZ90_18495).
2) Betaine aldehyde => Betaine. Betaine aldehyde + NAD+ + H2O <=> Betaine + NADH + 2 H+ (R02565, EC 1.2.1.8). Catalysed by betaine-aldehyde dehydrogenase: betB (FAZ90_18490). Alternatively: Betaine aldehyde + NADP+ + H2O <=> Betaine + NADPH + 2 H+ (R02566, EC 1.2.1.8). Catalysed by betaine-aldehyde dehydrogenase: betB.

## Glycine cleavage system (module M00621, complete in this genome)
1) Glycine + Lipoylprotein <=> [Protein]-S8-aminomethyldihydrolipoyllysine + CO2 (R03425, EC 1.4.4.2). Catalysed by glycine cleavage system P protein (glycine dehydrogenase): gcvP (FAZ90_22470).
2) [Protein]-S8-aminomethyldihydrolipoyllysine + Tetrahydrofolate <=> Dihydrolipoylprotein + 5,10-Methylenetetrahydrofolate + Ammonia (R04125, EC 2.1.2.10). Catalysed by glycine cleavage system T protein (aminomethyltransferase): gcvT (FAZ90_22450).
3) Dihydrolipoylprotein => Lipoylprotein. Dihydrolipoylprotein + NAD+ <=> Lipoylprotein + NADH + H+ (R03815, EC 1.8.1.4). Catalysed by dihydrolipoyl dehydrogenase: FAZ90_01225, lpdA (FAZ90_02820).
4) From the substrate of step 2: Glycine + Tetrahydrofolate => Ammonia + 5,10-Methylenetetrahydrofolate. Glycine + Tetrahydrofolate + NAD+ <=> 5,10-Methylenetetrahydrofolate + Ammonia + CO2 + NADH + H+ (R01221, EC 1.4.1.27). Catalysed by glycine cleavage system P protein (glycine dehydrogenase): gcvP; dihydrolipoyl dehydrogenase: FAZ90_01225, lpdA; glycine cleavage system T protein (aminomethyltransferase): gcvT; glycine cleavage system H protein: gcvH (FAZ90_22465).

## Further reactions
Glycine <=> L-Serine. 5,10-Methylenetetrahydrofolate + Glycine + H2O <=> Tetrahydrofolate + L-Serine (R00945, EC 2.1.2.1). Catalysed by glycine hydroxymethyltransferase: FAZ90_03725, FAZ90_22460.
L-Serine => Pyruvate. L-Serine <=> Pyruvate + Ammonia (R00220, EC 4.3.1.17, 4.3.1.19). Catalysed by L-serine dehydratase: FAZ90_15950, FAZ90_08945, FAZ90_10195; threonine dehydratase: ilvA (FAZ90_15025).
L-Threonine <=> Glycine. L-Threonine <=> Glycine + Acetaldehyde (R00751, EC 4.1.2.48). Catalysed by threonine aldolase: ltaE (FAZ90_21590).
Glycine <=> L-2-Amino-3-oxobutanoic acid. Acetyl-CoA + Glycine <=> CoA + L-2-Amino-3-oxobutanoic acid (R00371, EC 2.3.1.29). Catalysed by glycine C-acetyltransferase: FAZ90_15845.
Glycine <=> Glyoxylate. Glycine + 2-Oxoglutarate <=> Glyoxylate + L-Glutamate (R00372, EC 2.6.1.44). Catalysed by alanine-glyoxylate transaminase / serine-glyoxylate transaminase / serine-pyruvate transaminase: FAZ90_13330.
Glycine <=> L-Allothreonine. L-Allothreonine <=> Glycine + Acetaldehyde (R06171, EC 4.1.2.48). Catalysed by threonine aldolase: ltaE.
L-Threonine => 2-Oxobutanoate. L-Threonine <=> 2-Oxobutanoate + Ammonia (R00996, EC 4.3.1.19). Catalysed by threonine dehydratase: ilvA.
L-Threonine => L-2-Amino-3-oxobutanoic acid. L-Threonine + NAD+ <=> L-2-Amino-3-oxobutanoic acid + NADH + H+ (R01465, EC 1.1.1.103). Catalysed by threonine 3-dehydrogenase: FAZ90_15840.
L-Serine <=> Hydroxypyruvate. L-Serine + Pyruvate <=> Hydroxypyruvate + L-Alanine (R00585, EC 2.6.1.51). Catalysed by alanine-glyoxylate transaminase / serine-glyoxylate transaminase / serine-pyruvate transaminase: FAZ90_13330.
L-Serine <=> Glycine. L-Serine + Glyoxylate <=> Hydroxypyruvate + Glycine (R00588, EC 2.6.1.45). Catalysed by alanine-glyoxylate transaminase / serine-glyoxylate transaminase / serine-pyruvate transaminase: FAZ90_13330.
L-Serine <=> D-Serine (R00589, EC 5.1.1.10). Catalysed by amino-acid racemase: FAZ90_18840.
D-Serine <=> Pyruvate. D-Serine <=> Pyruvate + Ammonia (R00221, EC 4.3.1.18). Catalysed by D-serine dehydratase: FAZ90_22550.
L-Serine => Phosphatidylserine. CDP-diacylglycerol + L-Serine <=> CMP + Phosphatidylserine (R01800, EC 2.7.8.8). Catalysed by CDP-diacylglycerol---serine O-phosphatidyltransferase: pssA (FAZ90_00745).
L-Serine => L-Tryptophan. L-Serine + Indoleglycerol phosphate <=> L-Tryptophan + D-Glyceraldehyde 3-phosphate + H2O (R02722, EC 4.2.1.20). Catalysed by tryptophan synthase alpha chain: trpA (FAZ90_05845); tryptophan synthase beta chain: trpB (FAZ90_05850).
D-Glycerate <=> Hydroxypyruvate. D-Glycerate + NAD+ <=> Hydroxypyruvate + NADH + H+ (R01388, EC 1.1.1.29). Catalysed by glycerate dehydrogenase: FAZ90_13155.
D-Glycerate => 2-Phospho-D-glycerate. D-Glycerate + ATP <=> 2-Phospho-D-glycerate + ADP (R08572, EC 2.7.1.165). Catalysed by glycerate 2-kinase: FAZ90_21120, FAZ90_18990; glycerate 2-kinase: FAZ90_17365.
2-Phospho-D-glycerate <=> 3-Phospho-D-glycerate (R01518, EC 5.4.2.12). Catalysed by 2,3-bisphosphoglycerate-independent phosphoglycerate mutase: gpmM (FAZ90_13840).

## Modules complete in this genome
Serine biosynthesis, glycerate-3P => serine (M00020)
Ectoine biosynthesis, aspartate => ectoine (M00033)
Threonine biosynthesis, aspartate => homoserine => threonine (M00018)
Betaine biosynthesis, choline => betaine (M00555)
Glycine cleavage system (M00621)
